L-threonine biosynthesis in Sordaria macrospora k-hell

Class: Amino-acid biosynthesis. Proteins placed by automatic annotation (unreviewed entries).

Sub-pathway: L-threonine from L-aspartate
Step 2 of 5: aspartate-semialdehyde dehydrogenase (EC 1.2.1.11). Genes: SMAC_01246 (F7VQ97)
  L-aspartate 4-semialdehyde + phosphate + NADP(+) = 4-phospho-L-aspartate + NADPH + H(+) [RHEA:24284]
Step 3 of 5: homoserine dehydrogenase (EC 1.1.1.3). Genes: SMAC_06351 (F7W6J4)
  L-homoserine + NADP(+) = L-aspartate 4-semialdehyde + NADPH + H(+) [RHEA:15761]
Step 4 of 5: homoserine kinase (EC 2.7.1.39). Genes: SMAC_07850 (F7VZ86)
  L-homoserine + ATP = O-phospho-L-homoserine + ADP + H(+) [RHEA:13985]
Step 5 of 5: threonine synthase (EC 4.2.3.1). Genes: SMAC_08873 (F7WAZ2)
  O-phospho-L-homoserine + H2O = L-threonine + phosphate [RHEA:10840]
